A KEGG organism pathway
Organism: Salinispira pacifica (Prokaryotes > Bacteria > Spirochaetota > Salinispira)
Projected from a reference pathway through KEGG orthologs, so not all of it need apply to this organism.

## Reactions
- 3-Chloro-2-methyldienelactone => 3-Chloro-2-methylmaleylacetate. 3-Chloro-2-methyldienelactone + H2O <=> 3-Chloro-2-methylmaleylacetate (R09220, EC 3.1.1.45). Catalysed by carboxymethylenebutenolidase: L21SP2_1600.
- 2-Chloro-5-methyl-cis-dienelactone => 2-Chloro-5-methylmaleylacetate. 2-Chloro-5-methyl-cis-dienelactone + H2O <=> 2-Chloro-5-methylmaleylacetate (R09222, EC 3.1.1.45). Catalysed by carboxymethylenebutenolidase: L21SP2_1600.

This pathway is Toluene degradation - Salinispira pacifica.
KEGG pathway slr00623
Class: Metabolism > Xenobiotics biodegradation and metabolism
